EMBL GEMs Faecalibaculum rodentium Alo17: Transport, extracellular
Organism: Faecalibaculum rodentium Alo17
31 reactions and 9 genes.
The model file names no subsystems; reactions are grouped by the subsystem or pathway that their identifiers have in BiGG, VMH, KEGG or MetaCyc, so a group may be only a fragment of its pathway.

- Acetaldehyde [extracellular space] ⇌ Acetaldehyde [cytosol]. Acetaldehyde reversible transport, spontaneous (no gene).
- N-Acetylneuraminate [extracellular space] + H+ [extracellular space] → N-Acetylneuraminate [cytosol] + H+ [cytosol]. N-acetylneuraminate proton symport, no gene assigned.
- Butyrate (n-C4:0) [extracellular space] + H+ [extracellular space] ⇌ Butyrate (n-C4:0) [cytosol] + H+ [cytosol]. Butyrate transport via proton symport, reversible, no gene assigned.
- Benzoate [extracellular space] ⇌ Benzoate [cytosol]. Benzoate transport (diffusion), spontaneous (no gene).
- CO2 [extracellular space] ⇌ CO2 [cytosol]. CO2 transporter via diffusion, spontaneous (no gene).
- Deoxycytidine [extracellular space] + H+ [extracellular space] → Deoxycytidine [cytosol] + H+ [cytosol]. Deoxycytidine transport in via proton symport, no gene assigned.
- H+ [extracellular space] + D-Lactate [extracellular space] ⇌ H+ [cytosol] + D-Lactate [cytosol]. D lactate transport via proton symport, encoded by aalo17_RS09240 [WP_067558599_1].
- ATP [cytosol] + H2O [cytosol] + Deoxyribose [extracellular space] → ADP [cytosol] + H+ [cytosol] + Phosphate [cytosol] + Deoxyribose [cytosol]. Deoxyribose transport via ABC system, no gene assigned.
- Ethanolamine [extracellular space] ⇌ Ethanolamine [cytosol]. Ethanolamine transport via diffusion  extracellular, no gene assigned.
- D-Glyceraldehyde [extracellular space] ⇌ D-Glyceraldehyde [cytosol]. Glyceraldehyde facilitated diffusion, encoded by aalo17_RS02385 [WP_067555116_1].
- Glycerol [cytosol] ⇌ Glycerol [extracellular space]. Glycerol transport via channel, encoded by aalo17_RS02385 [WP_067555116_1].
- Guanine [extracellular space] + H+ [extracellular space] → Guanine [cytosol] + H+ [cytosol]. Guanine reversible transport via proton symport, encoded by aalo17_RS12040 [WP_067559886_1].
- H2O [extracellular space] ⇌ H2O [cytosol]. H2O transport via diffusion, spontaneous (no gene).
- Hydrogen sulfide [extracellular space] ⇌ Hydrogen sulfide [cytosol]. H2St, spontaneous (no gene).
- H+ [extracellular space] + Hypoxanthine [extracellular space] → H+ [cytosol] + Hypoxanthine [cytosol]. Hypoxanthine reversible transport via proton symport, encoded by aalo17_RS12040 [WP_067559886_1].
- H+ [extracellular space] + Potassium [extracellular space] → H+ [cytosol] + Potassium [cytosol]. Potassium reversible transport  via proton symport, encoded by WP_067555756.1 or WP_082743341.1.
- 3 H+ [extracellular space] + L-Malate [extracellular space] → 3 H+ [cytosol] + L-Malate [cytosol]. Malate transport via proton symport (3 H), no gene assigned.
- Nicotinate [extracellular space] → Nicotinate [cytosol]. Nicotinic acid transport, no gene assigned.
- Sodium [cytosol] + H+ [extracellular space] → H+ [cytosol] + Sodium [extracellular space]. Sodium proton antiporter  HNA is 11, encoded by aalo17_RS11040 [WP_067559495_1].
- Nicotinamide [extracellular space] → Nicotinamide [cytosol]. Nicotinamide acid uptake, no gene assigned.
- Ammonium [extracellular space] ⇌ Ammonium [cytosol]. Ammonia reversible transport, encoded by aalo17_RS03520 [WP_067555681_1] (can also be spontaneous).
- H+ [extracellular space] + NMN [extracellular space] → H+ [cytosol] + NMN [cytosol]. Nmntp, no gene assigned.
- O2 [extracellular space] ⇌ O2 [cytosol]. O2 transport  diffusion, spontaneous (no gene).
- H+ [extracellular space] + L-Proline [extracellular space] ⇌ H+ [cytosol] + L-Proline [cytosol]. L proline reversible transport via proton symport, encoded by aalo17_RS03335 [WP_082743216_1].
- Sodium [extracellular space] + L-Proline [extracellular space] → Sodium [cytosol] + L-Proline [cytosol]. Na+/Proline-L symporter, encoded by aalo17_RS03335 [WP_082743216_1].
- Sodium [extracellular space] + L-Serine [extracellular space] → Sodium [cytosol] + L-Serine [cytosol]. L-serine via sodium symport, encoded by sstT [WP_067555226_1].
- H+ [extracellular space] + Succinate [extracellular space] ⇌ H+ [cytosol] + Succinate [cytosol]. Succinate transport via proton symport, no gene assigned.
- H+ [extracellular space] + Thiamin [extracellular space] → H+ [cytosol] + Thiamin [cytosol]. Thiamine transport in via proton symport, no gene assigned.
- Sodium [extracellular space] + L-Threonine [extracellular space] → Sodium [cytosol] + L-Threonine [cytosol]. L-threonine  via sodium symport, encoded by sstT [WP_067555226_1].
- Urea [extracellular space] ⇌ Urea [cytosol]. Urea transport via facilitate diffusion, encoded by aalo17_RS02385 [WP_067555116_1].
- Xanthine [extracellular space] ⇌ Xanthine [cytosol]. Xanthine reversible transport, no gene assigned.

Genes: aalo17_RS09240, aalo17_RS02385, aalo17_RS12040, WP_067555756.1, WP_082743341.1, aalo17_RS11040, aalo17_RS03520, aalo17_RS03335, sstT